# Carotenoid biosynthesis - Gordonia iterans
KEGG pathway git00906
Organism: Gordonia iterans (Prokaryotes > Bacteria > Actinomycetota > Gordonia)
The steps and any description are KEGG's general ones. This genome's genes are matched to them by orthology.
Class: Metabolism > Metabolism of terpenoids and polyketides

## Lycopene biosynthesis, geranylgeranyl-PP => lycopene (module M00097, complete in this genome)
1) Geranylgeranyl diphosphate => Prephytoene diphosphate. 2 Geranylgeranyl diphosphate <=> Diphosphate + Prephytoene diphosphate (R02065, EC 2.5.1.32). Catalysed by 15-cis-phytoene synthase: C6V83_12840.
2) Prephytoene diphosphate => 15-cis-Phytoene. Prephytoene diphosphate <=> Diphosphate + 15-cis-Phytoene (R04218, EC 2.5.1.32). Catalysed by 15-cis-phytoene synthase: C6V83_12840.
3) 15-cis-Phytoene => 15,9'-dicis-Phytofluene. Reaction R09653. No gene is listed for this step.
4) 15,9'-dicis-Phytofluene => 9,15,9'-tricis-zeta-Carotene. Reaction R09654. No gene is listed for this step.
5) 9,15,9'-tricis-zeta-Carotene => 9,9'-dicis-zeta-Carotene. Reaction R09655. No gene is listed for this step.
6) 9,9'-dicis-zeta-Carotene => 7,9,9'-tricis-Neurosporene. Reaction R09656. No gene is listed for this step.
7) 7,9,9'-tricis-Neurosporene => 7,9,7',9'-tetracis-Lycopene. Reaction R09658. No gene is listed for this step.
8) 7,9,7',9'-tetracis-Lycopene => Lycopene. Reaction R07512. No gene is listed for this step.
9) From the product of step 2: 15-cis-Phytoene => all-trans-Phytofluene. 15-cis-Phytoene + Acceptor <=> all-trans-Phytofluene + Reduced acceptor (R09692, EC 1.3.99.28, 1.3.99.29, 1.3.99.31). Catalysed by phytoene desaturase: C6V83_12830.
10) all-trans-Phytofluene => all-trans-zeta-Carotene. all-trans-Phytofluene + Acceptor <=> all-trans-zeta-Carotene + Reduced acceptor (R04787, EC 1.3.99.28, 1.3.99.29, 1.3.99.31). Catalysed by phytoene desaturase: C6V83_12830.
11) all-trans-zeta-Carotene => all-trans-Neurosporene. all-trans-zeta-Carotene + Reduced acceptor + Oxygen <=> all-trans-Neurosporene + 2 H2O + Acceptor (R04798, EC 1.3.99.26, 1.3.99.28, 1.3.99.31). Catalysed by phytoene desaturase: C6V83_12830.
12) all-trans-Neurosporene => Lycopene. all-trans-Neurosporene + Reduced acceptor + Oxygen <=> Lycopene + Acceptor + 2 H2O (R04800, EC 1.3.99.26, 1.3.99.31). Catalysed by phytoene desaturase: C6V83_12830.

## Zeaxanthin biosynthesis, lycopene => beta-carotene => zeaxanthin (module M01045, partly present)
1) Lycopene <=> gamma-Carotene (R05341, EC 5.5.1.19). Catalysed by lycopene beta-cyclase: C6V83_10590.
2) gamma-Carotene <=> beta-Carotene (R03824, EC 5.5.1.19). Catalysed by lycopene beta-cyclase: C6V83_10590.
3) beta-Carotene => beta-Cryptoxanthin. Reaction R07558. No gene is listed for this step.
4) beta-Cryptoxanthin => Zeaxanthin. Reaction R07559. No gene is listed for this step.

## Further reactions
delta-Carotene <=> alpha-Carotene (R06962, EC 5.5.1.19). Catalysed by lycopene beta-cyclase: C6V83_10590.
Prephytoene diphosphate => 15-cis-Phytoene. Prephytoene diphosphate <=> all-trans-Phytoene + Diphosphate (R07270, EC 2.5.1.32). Catalysed by 15-cis-phytoene synthase: C6V83_12840.
all-trans-Neurosporene <=> beta-Zeacarotene (R04801, EC 5.5.1.19). Catalysed by lycopene beta-cyclase: C6V83_10590.
beta-Zeacarotene <=> 7,8-Dihydro-beta-carotene (R07856, EC 5.5.1.19). Catalysed by lycopene beta-cyclase: C6V83_10590.

## Modules complete in this genome
Lycopene biosynthesis, geranylgeranyl-PP => lycopene (M00097)
